Organism: Actinopolymorpha singaporensis. Proteins placed by automatic annotation (unreviewed entries).

Sub-pathway: L-ectoine from L-aspartate 4-semialdehyde
Step 1 of 3: diaminobutyrate--2-oxoglutarate transaminase (EC 2.6.1.76). Genes: SAMN04489717_0076 (A0A1H1L4E4)
  L-2,4-diaminobutanoate + 2-oxoglutarate = L-aspartate 4-semialdehyde + L-glutamate [RHEA:11160]

Pathway: ectoine biosynthesis (amine and polyamine biosynthesis) in Actinopolymorpha singaporensis.
